Organism: Mariprofundus ferrinatatus. Proteins placed by automatic annotation (unreviewed entries).

Sub-pathway: (S)-dihydroorotate from bicarbonate
Step 1 of 3: carbamoyl-phosphate synthase (glutamine-hydrolyzing) (EC 6.3.5.5); glutaminase (EC 3.5.1.2). Genes: carA (Ga0123462_0664, A0A2K8L9C7)
  hydrogencarbonate + L-glutamine + 2 ATP + H2O = carbamoyl phosphate + L-glutamate + 2 ADP + phosphate + 2 H(+) [RHEA:18633]
  L-glutamine + H2O = L-glutamate + NH4(+) [RHEA:15889]
Step 1 of 3: carbamoyl-phosphate synthase (glutamine-hydrolyzing) (EC 6.3.5.5); carbamoyl-phosphate synthase (ammonia) (EC 6.3.4.16). Genes: carB (Ga0123462_0940, A0A2K8L6C5)
  hydrogencarbonate + L-glutamine + 2 ATP + H2O = carbamoyl phosphate + L-glutamate + 2 ADP + phosphate + 2 H(+) [RHEA:18633]
  hydrogencarbonate + NH4(+) + 2 ATP = carbamoyl phosphate + 2 ADP + phosphate + 2 H(+) [RHEA:18029]
Step 2 of 3: aspartate carbamoyltransferase (EC 2.1.3.2). Genes: pyrB (Ga0123462_1959, A0A2K8LEU9)
  carbamoyl phosphate + L-aspartate = N-carbamoyl-L-aspartate + phosphate + H(+) [RHEA:20013]
Step 3 of 3: dihydroorotase (EC 3.5.2.3). Genes: pyrC (Ga0123462_1958, A0A2K8L645)
  (S)-dihydroorotate + H2O = N-carbamoyl-L-aspartate + H(+) [RHEA:24296]

Sub-pathway: UMP from orotate
Step 1 of 2: orotate phosphoribosyltransferase (EC 2.4.2.10). Genes: pyrE (Ga0123462_1302, A0A2K8LD02)
  orotidine 5'-phosphate + diphosphate = orotate + 5-phospho-alpha-D-ribose 1-diphosphate [RHEA:10380]
Step 2 of 2: orotidine-5'-phosphate decarboxylase (EC 4.1.1.23). Genes: pyrF (Ga0123462_0579, A0A2K8L292)
  orotidine 5'-phosphate + H(+) = UMP + CO2 [RHEA:11596]

Not placed at a step:
Member. Genes: pyrD (Ga0123462_1523, A0A2K8LDM6)
  (S)-dihydroorotate + A = orotate + AH2 [RHEA:18073]
Other members. Genes: Ga0123462_0818 (A0A2K8L2Y7)

Pathway: UMP biosynthesis via de novo pathway (pyrimidine metabolism) in Mariprofundus ferrinatatus.
